23S rRNA modification in Pseudorhodobacter turbinis S12M18

Genome GCF_005234135.1 (Alphaproteobacteria); 7 of 12 orthologous groups present.

- RlmE, 23S rRNA U2552 (ribose-2'-O)-methylase RlmE/FtsJ (COG0293; EC 2.1.1.166): EOK75_RS15295 (WP_137194942.1, 242 aa)
- RlmF, 23S rRNA A1618 N6-methylase RlmF (COG3129; EC 2.1.1.181): EOK75_RS17740 (WP_137195344.1, 308 aa)
- RlmH, 23S rRNA pseudoU1915 N3-methylase RlmH (COG1576; EC 2.1.1.177): EOK75_RS09725 (WP_137193782.1, 156 aa)
- RlmJ, 23S rRNA A2030 N6-methylase RlmJ (COG2961; EC 2.1.1.266): EOK75_RS00745 (WP_137192161.1, 255 aa)
- RlmK, 23S rRNA G2069 N7-methylase RlmK or C1962 C5-methylase RlmI (COG1092; EC 2.1.1.264): EOK75_RS13160 (WP_137194541.1, 413 aa)
- RlmN, 23S rRNA A2503 and tRNA A37 adenine C2-methylase RlmN (COG0820; EC 2.1.1.192): EOK75_RS10625 (WP_137193928.1, 393 aa)
- RluA, 23S rRNA- or tRNA-specific pseudouridine synthase RluA (COG0564; EC 5.4.99.28;EC 5.4.99.29): EOK75_RS04650 (WP_137192817.1, 347 aa), EOK75_RS05385 (WP_137192944.1, 348 aa), EOK75_RS07845 (WP_137193400.1, 215 aa)
Not found in this genome: RlmL (COG0116), RlmM (COG2933), RlhA (COG0826), MrnC (COG1939), YhaM (COG3481)
